Organism: Homo sapiens
Evidence: text mining, prediction, high-throughput screens or automatic expansion of pathway diagrams; not curated as such by hand

Text-mined or predicted regulation:
1. Transcription factors without a cited paper, each regulates transcription of [this gene product]: CEBPA, FOXA1 [ARACNe-GTEx, PAZAR, DoRothEA confidence D]; CTCF [ENCODE-distal, PAZAR, DoRothEA confidence D]; GATA3 [PAZAR, DoRothEA confidence D]; HNF4A [ARACNe-GTEx, HOCOMOCO, JASPAR, PAZAR, DoRothEA confidence B]

Target: PLA2G4F
Identifier: Q68DD2
Protein name: Cytosolic phospholipase A2 zeta